Amino acid metabolism > degradation > gamma-aminobutyrate (GABA) > gamma-aminobutyric acid pyruvate transaminase
Petunia axillaris, MapMan bin assignment (PLAZA 5.0)

Identifier: 4.2.2.1
Parent bin: Amino acid metabolism > degradation > gamma-aminobutyrate (GABA)

Genes assigned to this bin (3):
- Peaxi162Scf00047g02451
- Peaxi162Scf00047g02452
- Peaxi162Scf00393g00517
